Receptor: PCDHGA4
Organism: Pan troglodytes
Protein name: Protocadherin gamma-A4

Ligands in cell-cell communication lists:
PCDHGA4 (Protocadherin gamma-A4): listed by ConnectomeDB2025; inferred from the human pair; PMID 25171406